sphingolipid biosynthesis (plants)

Organism: Rosa multiflora
Source: RmultifloraCyc enzyme list, placed on PMN pathways by enzyme name (computationally predicted pathway/genome database)

Identifier: PWY-5129
Synonyms: ceramide biosynthesis (plants)
Pathway class: Sphingolipid Biosynthesis
Evidence in the reference record: computational

Summary (from the reference record of this pathway):
General Background Sphingolipids are ubiquitous components of eukaryotic cells. They are composed of a long-chain base (amino alcohol), an amide linked fatty acyl chain, and a polar head. The predominant long-chain bases in plants are C18 amino alcohols, with sphinganine, 4-hydroxysphinganine, and 4-hydroxy-8-sphingenine being the prevalent long-chain bases. Whilst, the prevalent long-chain bases of many mammalian sphingolipids, sphingosine (4-sphingenine), is found only in trace amounts in plants. The predominant fatty acyl chains in plants are alpha-hydroxy fatty acids, with saturated C22 to C26 hydroxy fatty acyl chains, especially 2-hydroxylignoceric acid, are the most common ones. Ceramide (without a polar head group), glucosylceramide, and derivatives of inositolphosphorylceramide are the predominant plant sphingolipids. Sphingomyelin, which has phosphocholine as the polar head group and is the major phosphosphingolipid in animals, has not been detected in plants. On the other hand, yeast contains exclusively inositolphosphorylceramides. Species- and tissue-specific diversity of the long-chain base and fatty acyl chain exists in plant glucosylceramides. In general, seed glucosylceramides are enriched with dihydroxy long-chain bases and C16 to C20 saturated hydroxy fatty acids. In contrast, leaves are enriched with trihydroxy long-chain bases and very long-chain (C20 to C26) saturated and monoenoic hydroxy fatty acids. Monoenoic hydroxyl fatty acids are predominantly found in glucosylceramides from cold hardy crops and Arabidopsis. It is estimated that sphingolipids account for up to 10% of total lipids in plants. Glucosylceramide is the major sphingolipid. It is a significant lipid component of the plant cell plasma and tonoplast. While our knowledge of sphingolipid functions are mainly learned from studies in mammals and yeast, plant sphingolipids are thought to serve as membrane structural components and signal molecules. About This Pathway Two mechanisms were shown for ceramide formation via condensation of a fatty acyl group with the amino group of a long chain base. One utilizes acyl-CoAs and is catalyzed by sphinganine N-acyltransferase, the other uses free fatty acids by ceramide synthase. The sphinganine N-acyltransferase route is most likely the major route in plants. The relative activity of sphinganine N-acyltransferase using acyl-CoA of varying chain length from 16 to 24 carbons parallel the distribution of fatty acyl chains in glucosylceramides from different plant sources. It suggests that sphinganine N-acyltransferase plays a key role in determining the respective acyl chain composition of naturally occurring plant glucosylceramides. Although hydroxylation of the long chain base can occur with free sphinganine, hydroxylation and desaturation of long chain bases, as well as alpha-hydroxylation of fatty acyl chains, occur primarily after the formation of ceramides.

Reactions in order:
1. H+ + L-serine + palmitoyl-CoA => CO2 + 3-dehydrosphinganine + coenzyme A (EC 2.3.1.50; SERINE-C-PALMITOYLTRANSFERASE-RXN)
   enzyme: serine palmitoyltransferase, encoded by RMU_SC0019886.1_G000001, RMU_SC0027060.1_G000002, RMU_SC0027604.1_G000001, RMU_SC0001863.1_G000004, RMU_SC0004303.1_G000006, RMU_SC0011203.1_G000021, RMU_SC0011796.1_G000004
2. 3-dehydrosphinganine + NADPH + H+ => sphinganine + NADP+ (EC 1.1.1.102; 3-DEHYDROSPHINGANINE-REDUCTASE-RXN)
   enzyme: 3-dehydrosphinganine reductase, encoded by RMU_SC0000641.1_G000031, RMU_SC0002793.1_G000014, RMU_CO8170416.1_G000001, RMU_SSC0000024.1_G000001
   enzyme: 3-ketodihydrosphingosine reductase, encoded by RMU_SC0004142.1_G000014, RMU_SC0004142.1_G000018, RMU_SC0004540.1_G000023, RMU_CO8391473.1_G000001
3. sphinganine + an acyl-CoA => a dihydroceramide + coenzyme A + H+ (EC 2.3.1.24; RXN-7792)
   no enzyme is linked to this step in the database
4. a dihydroceramide + a sterol 3-glucoside => a β-D-glucosyl-N-acylsphinganine + a sterol (EC 2.4.1; RXN-7801)
   no enzyme is linked to this step in the database
5. UDP-α-D-glucose + a dihydroceramide => a β-D-glucosyl-N-acylsphinganine + UDP + H+ (EC 2.4.1.80; RXN-7793)
   enzyme: Ceramide glucosyltransferase, encoded by RMU_SC0010910.1_G000001
   follows step 3
6. a β-D-glucosyl-N-acylsphinganine + dioxygen + 2 ferrocytochrome b5 + 2 H+ => a β-D-glucosyl-N-acylsphingosine + 2 ferricytochrome b5 + 2 H2O (EC 1.14.19.17; RXN-11341)
   no enzyme is linked to this step in the database
   follows step 4
7. a dihydroceramide + dioxygen + 2 ferrocytochrome b5 + 2 H+ => a (C18)-phytoceramide + H2O + 2 ferricytochrome b5 (EC 1.14.18.5; RXN-14250)
   enzyme: sphingolipid 4-monooxygenase, encoded by RMU_SC0005891.1_G000027, RMU_SC0006000.1_G000002, RMU_SC0001030.1_G000021, RMU_SC0001030.1_G000025, RMU_SC0029269.1_G000001, RMU_SC0010380.1_G000002, RMU_CO8303353.1_G000001, RMU_CO8385993.1_G000001
   follows step 3
8. a (C18)-phytoceramide + dioxygen + 2 ferrocytochrome b5 + 2 H+ => an (8E)-4-hydroxysphing-8-enine ceramide + 2 ferricytochrome b5 + 2 H2O (EC 1.14.19.29; RXN-7798)
   enzyme: ceramide II desaturase, encoded by RMU_SC0002071.1_G000009, RMU_SC0012235.1_G000002, RMU_SC0012235.1_G000004
9. a dihydroceramide + ATP => a dihydroceramide 1-phosphate + ADP + H+ (EC 2.7.1.138; RXN-7799)
   enzyme: Ceramide kinase, encoded by RMU_SC0015440.1_G000003, RMU_SC0017601.1_G000001, RMU_SC0017606.1_G000002, RMU_SC0002160.1_G000003, RMU_SSC0000206.1_G000002, RMU_SC0013735.1_G000011
   follows step 3
10. a dihydroceramide + dioxygen + 2 ferrocytochrome b5 + 2 H+ => a (2'R)-2'-hydroxydihydroceramide + 2 ferricytochrome b5 + H2O (EC 1.14.18.7; RXN-7796)
   no enzyme is linked to this step in the database
   follows step 3
11. a 1-phosphatidyl-1D-myo-inositol + a dihydroceramide => an inositol phosphodihydroceramide + a 1,2-diacyl-sn-glycerol (EC 2.7.1; RXN-7795)
   enzyme: inositolphosphorylceramide synthase, encoded by RMU_SC0000015.1_G000016, RMU_CO8337453.1_G000001
   follows step 3
12. sphinganine + ATP => H+ + sphinganine 1-phosphate + ADP (EC 2.7.1.91; SPHINGANINE-KINASE-RXN)
   enzyme: sphinganine kinase, encoded by RMU_SC0028155.1_G000001, RMU_CO8106934.1_G000001, RMU_SC0008991.1_G000018, RMU_CO8211398.1_G000001, RMU_SSC0000396.1_G000006
   follows step 2
13. sphinganine + dioxygen + 2 ferrocytochrome b5 + 2 H+ => phytosphingosine + H2O + 2 ferricytochrome b5 (EC 1.14.18.5; RXN3O-1380)
   no enzyme is linked to this step in the database
   follows step 2

Genes (40): RMU_SC0019886.1_G000001, RMU_SC0027060.1_G000002, RMU_SC0027604.1_G000001, RMU_SC0001863.1_G000004, RMU_SC0004303.1_G000006, RMU_SC0011203.1_G000021, RMU_SC0011796.1_G000004, RMU_SC0000641.1_G000031, RMU_SC0002793.1_G000014, RMU_CO8170416.1_G000001, RMU_SC0004142.1_G000014, RMU_SC0004142.1_G000018, RMU_SC0004540.1_G000023, RMU_SSC0000024.1_G000001, RMU_CO8391473.1_G000001, RMU_SC0010910.1_G000001, RMU_SC0005891.1_G000027, RMU_SC0006000.1_G000002, RMU_SC0001030.1_G000021, RMU_SC0001030.1_G000025, RMU_SC0029269.1_G000001, RMU_SC0010380.1_G000002, RMU_CO8303353.1_G000001, RMU_CO8385993.1_G000001, RMU_SC0002071.1_G000009, RMU_SC0012235.1_G000002, RMU_SC0012235.1_G000004, RMU_SC0015440.1_G000003, RMU_SC0017601.1_G000001, RMU_SC0017606.1_G000002, RMU_SC0002160.1_G000003, RMU_SSC0000206.1_G000002, RMU_SC0013735.1_G000011, RMU_SC0000015.1_G000016, RMU_CO8337453.1_G000001, RMU_SC0028155.1_G000001, RMU_CO8106934.1_G000001, RMU_SC0008991.1_G000018, RMU_CO8211398.1_G000001, RMU_SSC0000396.1_G000006
